# Glycosaminoglycan degradation - Mycteria americana (wood stork)
KEGG pathway mame00531
Organism: Mycteria americana (wood stork) (Eukaryotes > Animals > Birds > other Neoaves)
Derived from the reference map by orthology, which does not show that the pathway is active here.
Only part of this genome's gene assignments is listed here.
Class: Metabolism > Glycan biosynthesis and metabolism

## Heparan sulfate degradation (module M00078, complete in this genome)
(1) Heparan sulfate <=> (GlcA)2 (GlcN)1 (GlcNAc)1 (LIdoA)1 (S)4. Heparan sulfate + H2O <=> Heparan sulfate + G13034 (R07811, EC 3.2.1.166, 3.2.1.-). Catalysed by heparanase: HPSE (142409408); heparanase 2: HPSE2 (142411222).
(2) (GlcA)2 (GlcN)1 (GlcNAc)1 (LIdoA)1 (S)4 => (GlcA)2 (GlcN)1 (GlcNAc)1 (LIdoA)1 (S)3. G13034 + H2O <=> G13035 + Sulfate (R07812, EC 3.1.6.13). Catalysed by iduronate 2-sulfatase: IDS (142415340).
(3) (GlcA)2 (GlcN)1 (GlcNAc)1 (LIdoA)1 (S)3 => (GlcA)2 (GlcN)1 (GlcNAc)1 (S)3. G13035 + H2O <=> G13036 + L-Iduronic acid (R07813, EC 3.2.1.76). Catalysed by L-iduronidase: IDUA (142402718).
(4) (GlcA)2 (GlcN)1 (GlcNAc)1 (S)3 => (GlcA)2 (GlcN)1 (GlcNAc)1 (S)2. G13036 + H2O <=> G13037 + Sulfate (R07814, EC 3.10.1.1). Catalysed by N-sulfoglucosamine sulfohydrolase: SGSH (142417713).
(5) (GlcA)2 (GlcN)1 (GlcNAc)1 (S)2 => (GlcA)2 (GlcNAc)2 (S)2. Acetyl-CoA + G13037 <=> CoA + G13038 (R07815, EC 2.3.1.78). Catalysed by heparan-alpha-glucosaminide N-acetyltransferase: HGSNAT (142409359).
(6) (GlcA)2 (GlcNAc)2 (S)2 => (GlcA)2 (GlcNAc)1 (S)2. G13038 + H2O <=> G13039 + N-Acetyl-D-glucosamine (R07816, EC 3.2.1.50). Catalysed by alpha-N-acetylglucosaminidase: NAGLU (142419752).
(7) (GlcA)2 (GlcNAc)1 (S)2 => (GlcA)2 (GlcNAc)1 (S)1. Reaction R07817.
(8) (GlcA)2 (GlcNAc)1 (S)1 => (GlcA)1 (GlcNAc)1 (S)1. G13040 + H2O <=> G09660 + D-Glucuronate (R07818, EC 3.2.1.31). Catalysed by beta-glucuronidase: GUSB (142417509).
(9) (GlcA)1 (GlcNAc)1 (S)1 => (GlcA)1 (GlcNAc)1. G09660 + H2O <=> G02632 + Sulfate (R07819, EC 3.1.6.14). Catalysed by N-acetylglucosamine-6-sulfatase: GNS (142406297).

## Keratan sulfate degradation (module M00079, complete in this genome)
(1) Keratan sulfate => (Gal)2 (GlcNAc)2 (S)3. Reaction R07805.
(2) (Gal)2 (GlcNAc)2 (S)3 => (Gal)2 (GlcNAc)2 (S)2. G01945 + H2O <=> G01977 + Sulfate (R07806, EC 3.1.6.4). Catalysed by N-acetylgalactosamine-6-sulfatase: GALNS (142414159).
(3) (Gal)2 (GlcNAc)2 (S)2 => (Gal)1 (GlcNAc)2 (S)2. G01977 + H2O <=> G13073 + D-Galactose (R07807, EC 3.2.1.23). Catalysed by beta-galactosidase: GLB1 (142405654).
(4) (Gal)1 (GlcNAc)2 (S)2 => (Gal)1 (GlcNAc)2 (S)1. G13073 + H2O <=> G13074 + Sulfate (R07808, EC 3.1.6.14). Catalysed by N-acetylglucosamine-6-sulfatase: GNS.
(5) (Gal)1 (GlcNAc)2 (S)1 => (Gal)1 (GlcNAc)1 (S)1. G13074 + H2O <=> G01391 + N-Acetyl-D-glucosamine (R07809, EC 3.2.1.52). Catalysed by hexosaminidase: HEXB (142402732), HEXA (142411541).
- Alternative to steps 4-5: (Gal)1 (GlcNAc)2 (S)2 => (Gal)1 (GlcNAc)1 (S)1. G13073 + H2O <=> G01391 + N-Acetyl-D-glucosamine 6-sulfate (R07810, EC 3.2.1.52). Catalysed by hexosaminidase: HEXB, HEXA.

## Dermatan sulfate degradation (module M00076, complete in this genome)
(1) Dermatan sulfate => (GalNAc)2 (GlcA)1 (LIdoA)1 (S)3. Reaction R07820.
(2) (GalNAc)2 (GlcA)1 (LIdoA)1 (S)3 => (GalNAc)2 (GlcA)1 (LIdoA)1 (S)2. G13041 + H2O <=> G13042 + Sulfate (R07821, EC 3.1.6.13). Catalysed by iduronate 2-sulfatase: IDS.
(3) (GalNAc)2 (GlcA)1 (LIdoA)1 (S)2 => (GalNAc)2 (GlcA)1 (S)2. G13042 + H2O <=> G12336 + L-Iduronic acid (R07822, EC 3.2.1.76). Catalysed by L-iduronidase: IDUA.
(4) (GalNAc)2 (GlcA)1 (S)2 => (GalNAc)2 (GlcA)1 (S)1. G12336 + H2O <=> G13043 + Sulfate (R07823, EC 3.1.6.12). Catalysed by arylsulfatase B: ARSB (142421970).
(5) (GalNAc)2 (GlcA)1 (S)1 => DWA-2. G13043 + H2O <=> DWA-2 + N-Acetylgalactosamine (R07824, EC 3.2.1.35). Catalysed by hyaluronoglucosaminidase: SPAM1 (142404577), 142404578, HYAL4 (142404717), HYAL2 (142415392), HYAL1 (142415393), HYAL3 (142415448).

## Further reactions
- (GalNAc)2 (GlcA)1 (S)2 => DWA-2. G12336 + H2O <=> DWA-2 + N-Acetylgalactosamine 4-sulfate (R07825, EC 3.2.1.35). Catalysed by hyaluronoglucosaminidase: SPAM1, 142404578, HYAL4, HYAL2, HYAL1, HYAL3.
- Hyaluronic acid => (GlcA)2 (GlcNAc)2. Hyaluronic acid + H2O <=> Hyaluronic acid + G00526 (R10905, EC 3.2.1.35). Catalysed by hyaluronoglucosaminidase: SPAM1, 142404578, HYAL4, HYAL2, HYAL1, HYAL3.
- (GlcA)2 (GlcNAc)2 => (GlcA)1 (GlcNAc)2. G00526 + H2O <=> G00711 + D-Glucuronate (R10830, EC 3.2.1.31). Catalysed by beta-glucuronidase: GUSB.

## Modules complete in this genome
- Dermatan sulfate degradation (M00076)
- Chondroitin sulfate degradation (M00077)
- Heparan sulfate degradation (M00078)
- Keratan sulfate degradation (M00079)
